Path2Models BMID000000141097: Flavonoid biosynthesis
Organism: Haloarcula marismortui (strain ATCC 43049 / DSM 3752 / JCM 8966 / VKM B-1809)
1 reaction and 1 gene.
The model assigns no subsystems; reactions are grouped by the KEGG pathway of their KEGG reaction, so a group may be only a fragment of its pathway. Arrows are two-way because the pipeline did not curate directions.

reaction | equation | compartment | EC | gene rule | PMID
MNXR7659_i: S-Adenosyl-L-methionine:caffeoyl-CoA 3-O-methyltransferase | H(+) + S-adenosyl-L-homocysteine + feruloyl-CoA <=> S-adenosyl-L-methionine + caffeoyl-CoA | intracellular | 2.1.1.104 | MetaCyc_GJDH_1132_MONOMER | -